Pathway: Integrated stress response (ISR) signaling pathway - Clostridium botulinum B1 Okra
KEGG pathway cbb04156
Organism: Clostridium botulinum B1 Okra (Prokaryotes > Bacteria > Clostridia > Clostridium)
The steps and any description are KEGG's general ones. This genome's genes are matched to them by orthology.
Class: Cellular Processes > Cell growth and death

[Genes]
* hsp90 (CLD_2640): heat shock protein [K04079]
* CLD_0814: tRNA-Met [K14230]
* CLD_0956: tRNA-Met [K14230]
* CLD_0957: tRNA-Met [K14230]
* CLD_0959: tRNA-Met [K14230]
* CLD_0960: tRNA-Met [K14230]
* CLD_0961: tRNA-Met [K14230]
* CLD_0962: tRNA-Met [K14230]
* CLD_0979: tRNA-Met [K14230]
* dnaK (CLD_1586): chaperone protein DnaK [K04043]
* groL (CLD_1225): chaperonin GroEL [K04077; EC 5.6.1.7]
